Organism: Secale cereale
Source: MapMan bin assignment (PLAZA 5.0)

Genes assigned to this bin (1):
- GWHGASIY008610

MapMan bin: Secondary metabolism > terpenoids > carotenoid biosynthesis > xanthophylls > violaxanthin de-epoxidase (VDE)
Identifier: 9.1.6.2.2
Parent bin: Secondary metabolism > terpenoids > carotenoid biosynthesis > xanthophylls
